3-phenylpropanoate degradation in Paraburkholderia dinghuensis

Class: Aromatic compound metabolism. Proteins placed by automatic annotation (unreviewed entries).

Member: 3-carboxyethylcatechol 2,3-dioxygenase (EC 1.13.11.16). Genes: mhpB (D1Y85_11055, A0A3N6MRZ3), mhpB (D1Y85_24795, A0A3N6PNB5)
  (2E)-3-(2,3-dihydroxyphenyl)prop-2-enoate + O2 = (2Z,4E,7E)-2-hydroxy-6-oxonona-2,4,7-trienedioate + H(+) [RHEA:25054]
  3-(2,3-dihydroxyphenyl)propanoate + O2 = (2Z,4E)-2-hydroxy-6-oxonona-2,4-dienedioate + H(+) [RHEA:23840]
Member: 3-(3-hydroxy-phenyl)propanoic acid hydroxylase (EC 1.14.13.127). Genes: mhpA (D1Y85_24790, A0A3N6MHM4)
  (2E)-3-(3-hydroxyphenyl)prop-2-enoate + NADH + O2 + H(+) = (2E)-3-(2,3-dihydroxyphenyl)prop-2-enoate + NAD(+) + H2O [RHEA:27846]
  3-(3-hydroxyphenyl)propanoate + NADH + O2 + H(+) = 3-(2,3-dihydroxyphenyl)propanoate + NAD(+) + H2O [RHEA:24785]
Member: 2-hydroxy-6-oxonona-2,4-dienedioate hydrolase (EC 3.7.1.14). Genes: mhpC (D1Y85_24815, A0A3N6PID8)
  (2Z,4E,7E)-2-hydroxy-6-oxonona-2,4,7-trienedioate + H2O = (2Z)-2-hydroxypenta-2,4-dienoate + fumarate + H(+) [RHEA:34191]
  (2Z,4E)-2-hydroxy-6-oxonona-2,4-dienedioate + H2O = (2Z)-2-hydroxypenta-2,4-dienoate + succinate + H(+) [RHEA:34187]
